Organism: Seonamhaeicola aphaedonensis. Proteins placed by automatic annotation (unreviewed entries).

Sub-pathway: L-valine from pyruvate
Step 1 of 4: acetolactate synthase (EC 2.2.1.6). Genes: DFQ02_101282 (A0A3D9HL80), DFQ02_101281 (A0A3D9HMY1)
  2 pyruvate + H(+) = (2S)-2-acetolactate + CO2 [RHEA:25249]
Step 2 of 4: ketol-acid reductoisomerase (NADP(+)) (EC 1.1.1.86); ketol-acid reductoisomerase [NAD(P)(+)] (EC 1.1.1.383). Genes: ilvC (DFQ02_101280, A0A3D9HLH2)
  (2R)-2,3-dihydroxy-3-methylbutanoate + NADP(+) = (2S)-2-acetolactate + NADPH + H(+) [RHEA:22068]
  (2R,3R)-2,3-dihydroxy-3-methylpentanoate + NADP(+) = (S)-2-ethyl-2-hydroxy-3-oxobutanoate + NADPH + H(+) [RHEA:13493]
Step 3 of 4: dihydroxy-acid dehydratase (EC 4.2.1.9). Genes: ilvD (DFQ02_101283, A0A3D9HLB0)
  (2R,3R)-2,3-dihydroxy-3-methylpentanoate = (S)-3-methyl-2-oxopentanoate + H2O [RHEA:27694]
  (2R)-2,3-dihydroxy-3-methylbutanoate = 3-methyl-2-oxobutanoate + H2O [RHEA:24809]
Step 4 of 4: branched-chain-amino-acid transaminase (EC 2.6.1.42). Genes: DFQ02_109104 (A0A3D9H647)
  L-valine + 2-oxoglutarate = 3-methyl-2-oxobutanoate + L-glutamate [RHEA:24813]
  L-leucine + 2-oxoglutarate = 4-methyl-2-oxopentanoate + L-glutamate [RHEA:18321]
  L-isoleucine + 2-oxoglutarate = (S)-3-methyl-2-oxopentanoate + L-glutamate [RHEA:24801]

Pathway: L-valine biosynthesis (amino-acid biosynthesis) in Seonamhaeicola aphaedonensis.
